A KEGG organism pathway
Organism: Rothia kristinae (Prokaryotes > Bacteria > Actinomycetota > Rothia)
Derived from the reference map by orthology, which does not show that the pathway is active here.

## Reactions
  Phosphatidate => CDP-diacylglycerol. CTP + Phosphatidate <=> Diphosphate + CDP-diacylglycerol (R01799, EC 2.7.7.41). Catalysed by phosphatidate cytidylyltransferase: I6G21_07145.
  1,2-Diacyl-sn-glycerol => Phosphatidate. ATP + 1,2-Diacyl-sn-glycerol <=> ADP + Phosphatidate (R02240, EC 2.7.1.107). Catalysed by diacylglycerol kinase (ATP): I6G21_02965.
  sn-Glycero-3-phosphocholine => sn-Glycerol 3-phosphate + Choline. sn-Glycero-3-phosphocholine + H2O <=> Choline + sn-Glycerol 3-phosphate (R01030, EC 3.1.4.46). Catalysed by glycerophosphoryl diester phosphodiesterase: I6G21_03050, I6G21_04985.
  sn-Glycerol 3-phosphate <=> Glycerone phosphate. sn-Glycerol 3-phosphate + NAD+ <=> Glycerone phosphate + NADH + H+ (R00842, EC 1.1.1.94). Catalysed by glycerol-3-phosphate dehydrogenase (NAD(P)+): I6G21_10300.
  1-Acyl-sn-glycerol 3-phosphate => Phosphatidate. Phosphatidate + CoA <=> 1-Acyl-sn-glycerol 3-phosphate + Acyl-CoA (R02241, EC 2.3.1.51). Catalysed by 1-acyl-sn-glycerol-3-phosphate acyltransferase: I6G21_07880, I6G21_09555, I6G21_10305.
  sn-Glycerol 3-phosphate <=> Glycerone phosphate. sn-Glycerol 3-phosphate + NADP+ <=> Glycerone phosphate + NADPH + H+ (R00844, EC 1.1.1.94). Catalysed by glycerol-3-phosphate dehydrogenase (NAD(P)+): I6G21_10300.
  sn-Glycerol 3-phosphate <=> Glycerone phosphate. sn-Glycerol 3-phosphate + FAD <=> Glycerone phosphate + FADH2 (R00848, EC 1.1.5.3). Catalysed by glycerol-3-phosphate dehydrogenase: I6G21_07800.
  sn-Glycerol 3-phosphate => CDP-glycerol. CTP + sn-Glycerol 3-phosphate <=> Diphosphate + CDP-glycerol (R00856, EC 2.7.7.39). Catalysed by glycerol-3-phosphate cytidylyltransferase: I6G21_06850.
  sn-Glycero-3-phosphoethanolamine => Ethanolamine + sn-Glycerol 3-phosphate. sn-Glycero-3-phosphoethanolamine + H2O <=> Ethanolamine + sn-Glycerol 3-phosphate (R01470, EC 3.1.4.46). Catalysed by glycerophosphoryl diester phosphodiesterase: I6G21_03050, I6G21_04985.
  CDP-diacylglycerol => Phosphatidylglycerophosphate. CDP-diacylglycerol + sn-Glycerol 3-phosphate <=> CMP + Phosphatidylglycerophosphate (R01801, EC 2.7.8.5). Catalysed by CDP-diacylglycerol---glycerol-3-phosphate 3-phosphatidyltransferase: I6G21_07330.
  Phosphatidylglycerol => Cardiolipin. 2 Phosphatidylglycerol <=> Cardiolipin + Glycerol (R07390, EC 2.7.8.-). Catalysed by cardiolipin synthase A/B: cls (I6G21_05845).

This pathway is Glycerophospholipid metabolism - Rothia kristinae.
KEGG pathway rkr00564
Class: Metabolism > Lipid metabolism
